# Cellular respiration > glycolysis > cytosolic glycolysis > pyruvate kinase

Organism: Trochodendron aralioides
Source: MapMan bin assignment (PLAZA 5.0)

Genes assigned to this bin (5):
TAR623G1177, TAR636G0636, TAR463G0005, TAR371G0519, TAR636G0946

Identifier: 2.1.1.8
Parent bin: Cellular respiration > glycolysis > cytosolic glycolysis
